Formation and hydrolysis of cholesterol esters in Ovis aries
Subsystem of 9940 (GEMsforTrophicLevels), a genome-scale metabolic model of Ovis aries. It holds 179 reactions and 5 genes.

- cholesterol-ester plasma pool -> 0.0001 cholesterol-ester-10,13,16,19-docosa + 0.0001 cholesterol-ester-10,13,16-docosa + 0.0001 cholesterol-ester-10-hepta + 0.0001 cholesterol-ester-11,14,17-eico + 0.0001 cholesterol-ester-11,14-eicosa + 0.0001 cholesterol-ester-11-docose + 0.0001 cholesterol-ester-11-eico + 0.0001 cholesterol-ester-12,15,18,21-tetracosa + 0.0001 cholesterol-ester-13,16,19-doco + 0.0001 cholesterol-ester-13,16-docosa + 0.0001 cholesterol-ester-13-docose + 0.0001 cholesterol-ester-13-eicose + 0.0001 cholesterol-ester-13-octade + 0.0001 cholesterol-ester-15-tetra + 0.0041 cholesterol-ester-4,7,10,13,16,19-doco + 0.0001 cholesterol-ester-4,7,10,13,16-docosa + 0.0071 cholesterol-ester-5,8,11,14,17-eico + 0.0001 cholesterol-ester-5,8,11-eico + 0.0001 cholesterol-ester-5-tetra + 0.0001 cholesterol-ester-6,9,12,15,18,21-tetra + 0.0001 cholesterol-ester-6,9,12,15,18-tetraco + 0.0001 cholesterol-ester-6,9,12,15-octa + 0.0001 cholesterol-ester-6,9-octa + 0.0001 cholesterol-ester-7,10,13,16,19-docosa + 0.0001 cholesterol-ester-7,10,13,16-docosa + 0.0406 cholesterol-ester-7-hexa + 0.0001 cholesterol-ester-7-octade + 0.0001 cholesterol-ester-7-tetrade + 0.0001 cholesterol-ester-8,11,14,17-eico + 0.0001 cholesterol-ester-8,11-eico + 0.0001 cholesterol-ester-9,12,15,18,21-tetra + 0.0001 cholesterol-ester-9,12,15,18-tetraco + 0.0001 cholesterol-ester-9-eicose + 0.0001 cholesterol-ester-9-heptade + 0.0001 cholesterol-ester-9-octa + 0.0001 cholesterol-ester-9-tetrade + 0.0518 cholesterol-ester-arach + 0.0001 cholesterol-ester-cis-vac + 0.005 cholesterol-ester-dihomo-gamma + 0.0001 cholesterol-ester-docosa + 0.0001 cholesterol-ester-eico + 0.0001 cholesterol-ester-gamma-lin + 0.0001 cholesterol-ester-heneico + 0.0001 cholesterol-ester-hepta + 0.0001 cholesterol-ester-hexacosa + 0.0001 cholesterol-ester-hexecose + 0.0001 cholesterol-ester-laur + 0.5254 cholesterol-ester-lin + 0.0061 cholesterol-ester-linolen + 0.0081 cholesterol-ester-myrist + 0.0001 cholesterol-ester-nanode + 0.1958 cholesterol-ester-ol + 0.138 cholesterol-ester-palm + 0.0001 cholesterol-ester-palmn + 0.0001 cholesterol-ester-penta + 0.0132 cholesterol-ester-stea + 0.0001 cholesterol-ester-tetraco + 0.0001 cholesterol-ester-trico + 0.0001 cholesterol-ester-tridec in the lysosome. HMR_3537, no gene assigned.
- cholesterol-ester-10,13,16,19-docosa + H2O -> 10,13,16,19-docosatetraenoic acid + cholesterol + H+ in the lysosome. HMR_3584 (EC 3.1.1.13), encoded by LIPA or CEL.
- cholesterol-ester-10,13,16-docosa + H2O -> 10,13,16-docosatriynoic acid + cholesterol + H+ in the lysosome. HMR_3596 (EC 3.1.1.13), encoded by LIPA or CEL.
- cholesterol-ester-10-hepta + H2O -> (10Z)-heptadecenoic acid + cholesterol + H+ in the lysosome. HMR_3549 (EC 3.1.1.13), encoded by LIPA or CEL.
- cholesterol-ester-11,14,17-eico + H2O -> (11Z,14Z,17Z)-eicosatrienoic acid + cholesterol + H+ in the lysosome. HMR_3582 (EC 3.1.1.13), encoded by LIPA or CEL.
- cholesterol-ester-11,14-eicosa + H2O -> (11Z,14Z)-eicosadienoic acid + cholesterol + H+ in the lysosome. HMR_3594 (EC 3.1.1.13), encoded by LIPA or CEL.
- cholesterol-ester-11-docose + H2O -> cholesterol + cis-cetoleic acid + H+ in the lysosome. HMR_3568 (EC 3.1.1.13), encoded by LIPA or CEL.
- cholesterol-ester-11-eico + H2O -> cholesterol + cis-gondoic acid + H+ in the lysosome. HMR_3561 (EC 3.1.1.13), encoded by LIPA or CEL.
- cholesterol-ester-12,15,18,21-tetracosa + H2O -> 12,15,18,21-tetracosatetraenoic acid + cholesterol + H+ in the lysosome. HMR_3585 (EC 3.1.1.13), encoded by LIPA or CEL.
- cholesterol-ester-13,16,19-doco + H2O -> 13,16,19-docosatrienoic acid + cholesterol + H+ in the lysosome. HMR_3583 (EC 3.1.1.13), encoded by LIPA or CEL.
- cholesterol-ester-13,16-docosa + H2O -> (13Z,16Z)-docosadienoic acid + cholesterol + H+ in the lysosome. HMR_3595 (EC 3.1.1.13), encoded by LIPA or CEL.
- cholesterol-ester-13-docose + H2O -> cholesterol + cis-erucic acid + H+ in the lysosome. HMR_3567 (EC 3.1.1.13), encoded by LIPA or CEL.
- cholesterol-ester-13-eicose + H2O -> (13Z)-eicosenoic acid + cholesterol + H+ in the lysosome. HMR_3560 (EC 3.1.1.13), encoded by LIPA or CEL.
- cholesterol-ester-13-octade + H2O -> (13Z)-octadecenoic acid + cholesterol + H+ in the lysosome. HMR_3553 (EC 3.1.1.13), encoded by LIPA or CEL.
- cholesterol-ester-15-tetra + H2O -> cholesterol + H+ + nervonic acid in the lysosome. HMR_3571 (EC 3.1.1.13), encoded by LIPA or CEL.
- cholesterol-ester-4,7,10,13,16,19-doco + H2O -> cholesterol + DHA + H+ in the lysosome. HMR_3581 (EC 3.1.1.13), encoded by LIPA or CEL.
- cholesterol-ester-4,7,10,13,16-docosa + H2O -> (4Z,7Z,10Z,13Z,16Z)-DPA + cholesterol + H+ in the lysosome. HMR_3593 (EC 3.1.1.13), encoded by LIPA or CEL.
- cholesterol-ester-5,8,11,14,17-eico + H2O -> cholesterol + EPA + H+ in the lysosome. HMR_3577 (EC 3.1.1.13), encoded by LIPA or CEL.
- cholesterol-ester-5,8,11-eico + H2O -> cholesterol + H+ + mead acid in the lysosome. HMR_3564 (EC 3.1.1.13), encoded by LIPA or CEL.
- cholesterol-ester-5-tetra + H2O -> cholesterol + H+ + physeteric acid in the lysosome. HMR_3543 (EC 3.1.1.13), encoded by LIPA or CEL.
- cholesterol-ester-6,9,12,15,18,21-tetra + H2O -> (6Z,9Z,12Z,15Z,18Z,21Z)-THA + cholesterol + H+ in the lysosome. HMR_3580 (EC 3.1.1.13), encoded by LIPA or CEL.
- cholesterol-ester-6,9,12,15,18-tetraco + H2O -> (6Z,9Z,12Z,15Z,18Z)-TPA + cholesterol + H+ in the lysosome. HMR_3592 (EC 3.1.1.13), encoded by LIPA or CEL.
- cholesterol-ester-6,9,12,15-octa + H2O -> cholesterol + H+ + stearidonic acid in the lysosome. HMR_3575 (EC 3.1.1.13), encoded by LIPA or CEL.
- cholesterol-ester-6,9-octa + H2O -> (6Z,9Z)-octadecadienoic acid + cholesterol + H+ in the lysosome. HMR_3557 (EC 3.1.1.13), encoded by LIPA or CEL.
- cholesterol-ester-7,10,13,16,19-docosa + H2O -> cholesterol + DPA + H+ in the lysosome. HMR_3578 (EC 3.1.1.13), encoded by LIPA or CEL.
- cholesterol-ester-7,10,13,16-docosa + H2O -> adrenic acid + cholesterol + H+ in the lysosome. HMR_3590 (EC 3.1.1.13), encoded by LIPA or CEL.
- cholesterol-ester-7-hexa + H2O -> 7-palmitoleic acid + cholesterol + H+ in the lysosome. HMR_3546 (EC 3.1.1.13), encoded by LIPA or CEL.
- cholesterol-ester-7-octade + H2O -> (7Z)-octadecenoic acid + cholesterol + H+ in the lysosome. HMR_3556 (EC 3.1.1.13), encoded by LIPA or CEL.
- cholesterol-ester-7-tetrade + H2O -> (7Z)-tetradecenoic acid + cholesterol + H+ in the lysosome. HMR_3542 (EC 3.1.1.13), encoded by LIPA or CEL.
- cholesterol-ester-8,11,14,17-eico + H2O -> cholesterol + H+ + omega-3-arachidonic acid in the lysosome. HMR_3576 (EC 3.1.1.13), encoded by LIPA or CEL.
- cholesterol-ester-8,11-eico + H2O -> 8,11-eicosadienoic acid + cholesterol + H+ in the lysosome. HMR_3563 (EC 3.1.1.13), encoded by LIPA or CEL.
- cholesterol-ester-9,12,15,18,21-tetra + H2O -> (9Z,12Z,15Z,18Z,21Z)-TPA + cholesterol + H+ in the lysosome. HMR_3579 (EC 3.1.1.13), encoded by LIPA or CEL.
- cholesterol-ester-9,12,15,18-tetraco + H2O -> (9Z,12Z,15Z,18Z)-TTA + cholesterol + H+ in the lysosome. HMR_3591 (EC 3.1.1.13), encoded by LIPA or CEL.
- cholesterol-ester-9-eicose + H2O -> 9-eicosenoic acid + cholesterol + H+ in the lysosome. HMR_3562 (EC 3.1.1.13), encoded by LIPA or CEL.
- cholesterol-ester-9-heptade + H2O -> 9-heptadecylenic acid + cholesterol + H+ in the lysosome. HMR_3550 (EC 3.1.1.13), encoded by LIPA or CEL.
- cholesterol-ester-9-octa + H2O -> cholesterol + elaidate + H+ in the lysosome. HMR_3555 (EC 3.1.1.13), encoded by LIPA or CEL.
- cholesterol-ester-9-tetrade + H2O -> (9E)-tetradecenoic acid + cholesterol + H+ in the lysosome. HMR_3541 (EC 3.1.1.13), encoded by LIPA or CEL.
- cholesterol-ester-arach + H2O -> arachidonate + cholesterol + H+ in the lysosome. HMR_3589 (EC 3.1.1.13), encoded by LIPA or CEL. PMID 11230747, 8112342.
- cholesterol-ester-cis-vac + H2O -> cholesterol + cis-vaccenic acid + H+ in the lysosome. HMR_3554 (EC 3.1.1.13), encoded by LIPA or CEL.
- cholesterol-ester-dihomo-gamma + H2O -> cholesterol + dihomo-gamma-linolenate + H+ in the lysosome. HMR_3588 (EC 3.1.1.13), encoded by LIPA or CEL.
- cholesterol-ester-docosa + H2O -> behenic acid + cholesterol + H+ in the lysosome. HMR_3566 (EC 3.1.1.13), encoded by LIPA or CEL.
- cholesterol-ester-eico + H2O -> cholesterol + eicosanoate + H+ in the lysosome. HMR_3559 (EC 3.1.1.13), encoded by LIPA or CEL.
- cholesterol-ester-gamma-lin + H2O -> cholesterol + gamma-linolenate + H+ in the lysosome. HMR_3587 (EC 3.1.1.13), encoded by LIPA or CEL.
- cholesterol-ester-heneico + H2O -> cholesterol + H+ + henicosanoic acid in the lysosome. HMR_3565 (EC 3.1.1.13), encoded by LIPA or CEL.
- cholesterol-ester-hepta + H2O -> cholesterol + H+ + margaric acid in the lysosome. HMR_3548 (EC 3.1.1.13), encoded by LIPA or CEL.
- cholesterol-ester-hexacosa + H2O -> cerotic acid + cholesterol + H+ in the lysosome. HMR_3572 (EC 3.1.1.13), encoded by LIPA or CEL.
- cholesterol-ester-hexecose + H2O -> cholesterol + H+ + ximenic acid in the lysosome. HMR_3573 (EC 3.1.1.13), encoded by LIPA or CEL.
- cholesterol-ester-laur + H2O -> cholesterol + H+ + lauric acid in the lysosome. HMR_3538 (EC 3.1.1.13), encoded by LIPA or CEL.
- cholesterol-ester-lin + H2O -> cholesterol + H+ + linoleate in the lysosome. HMR_3586 (EC 3.1.1.13), encoded by LIPA or CEL. PMID 11230747, 8112342.
- cholesterol-ester-linolen + H2O -> cholesterol + H+ + linolenate in the lysosome. HMR_3574 (EC 3.1.1.13), encoded by LIPA or CEL.
- cholesterol-ester-myrist + H2O -> cholesterol + H+ + myristic acid in the lysosome. HMR_3540 (EC 3.1.1.13), encoded by LIPA or CEL.
- cholesterol-ester plasma pool <-> 0.0001 cholesterol-ester-10,13,16,19-docosa + 0.0001 cholesterol-ester-10,13,16-docosa + 0.0001 cholesterol-ester-10-hepta + 0.0001 cholesterol-ester-11,14,17-eico + 0.0001 cholesterol-ester-11,14-eicosa + 0.0001 cholesterol-ester-11-docose + 0.0001 cholesterol-ester-11-eico + 0.0001 cholesterol-ester-12,15,18,21-tetracosa + 0.0001 cholesterol-ester-13,16,19-doco + 0.0001 cholesterol-ester-13,16-docosa + 0.0001 cholesterol-ester-13-docose + 0.0001 cholesterol-ester-13-eicose + 0.0001 cholesterol-ester-13-octade + 0.0001 cholesterol-ester-15-tetra + 0.0041 cholesterol-ester-4,7,10,13,16,19-doco + 0.0001 cholesterol-ester-4,7,10,13,16-docosa + 0.0071 cholesterol-ester-5,8,11,14,17-eico + 0.0001 cholesterol-ester-5,8,11-eico + 0.0001 cholesterol-ester-5-tetra + 0.0001 cholesterol-ester-6,9,12,15,18,21-tetra + 0.0001 cholesterol-ester-6,9,12,15,18-tetraco + 0.0001 cholesterol-ester-6,9,12,15-octa + 0.0001 cholesterol-ester-6,9-octa + 0.0001 cholesterol-ester-7,10,13,16,19-docosa + 0.0001 cholesterol-ester-7,10,13,16-docosa + 0.0406 cholesterol-ester-7-hexa + 0.0001 cholesterol-ester-7-octade + 0.0001 cholesterol-ester-7-tetrade + 0.0001 cholesterol-ester-8,11,14,17-eico + 0.0001 cholesterol-ester-8,11-eico + 0.0001 cholesterol-ester-9,12,15,18,21-tetra + 0.0001 cholesterol-ester-9,12,15,18-tetraco + 0.0001 cholesterol-ester-9-eicose + 0.0001 cholesterol-ester-9-heptade + 0.0001 cholesterol-ester-9-octa + 0.0001 cholesterol-ester-9-tetrade + 0.0518 cholesterol-ester-arach + 0.0001 cholesterol-ester-cis-vac + 0.005 cholesterol-ester-dihomo-gamma + 0.0001 cholesterol-ester-docosa + 0.0001 cholesterol-ester-eico + 0.0001 cholesterol-ester-gamma-lin + 0.0001 cholesterol-ester-heneico + 0.0001 cholesterol-ester-hepta + 0.0001 cholesterol-ester-hexacosa + 0.0001 cholesterol-ester-hexecose + 0.0001 cholesterol-ester-laur + 0.5254 cholesterol-ester-lin + 0.0061 cholesterol-ester-linolen + 0.0081 cholesterol-ester-myrist + 0.0001 cholesterol-ester-nanode + 0.1958 cholesterol-ester-ol + 0.138 cholesterol-ester-palm + 0.0001 cholesterol-ester-palmn + 0.0001 cholesterol-ester-penta + 0.0132 cholesterol-ester-stea + 0.0001 cholesterol-ester-tetraco + 0.0001 cholesterol-ester-trico + 0.0001 cholesterol-ester-tridec in the endoplasmic reticulum. HMR_3622, no gene assigned.
- cholesterol-ester-10,13,16,19-docosa + H2O -> 10,13,16,19-docosatetraenoic acid + cholesterol + H+ in the endoplasmic reticulum. HMR_3730 (EC 3.1.1.13), encoded by LIPA or CEL.
- cholesterol + lauroyl-CoA -> cholesterol-ester-laur + CoA in the endoplasmic reticulum. Acyl Coenzyme A:Cholesterol O-Acyltransferase (EC 2.3.1.26), encoded by SOAT2 or ENSOARG00020018588 or SOAT1.
- cholesterol-ester-laur + H2O -> cholesterol + H+ + lauric acid in the endoplasmic reticulum. Steryl-Ester Acylhydrolase (EC 3.1.1.13), encoded by LIPA or CEL.
- cholesterol + tridecanoyl-CoA -> cholesterol-ester-tridec + CoA in the endoplasmic reticulum. Acyl Coenzyme A:Cholesterol O-Acyltransferase (EC 2.3.1.26), encoded by SOAT2 or ENSOARG00020018588 or SOAT1.
- cholesterol-ester-tridec + H2O -> cholesterol + H+ + tridecylic acid in the endoplasmic reticulum. Steryl-Ester Acylhydrolase (EC 3.1.1.13), encoded by LIPA or CEL.
- cholesterol + myristoyl-CoA -> cholesterol-ester-myrist + CoA in the endoplasmic reticulum. Acyl Coenzyme A:Cholesterol O-Acyltransferase (EC 2.3.1.26), encoded by SOAT2 or ENSOARG00020018588 or SOAT1.
- cholesterol-ester-myrist + H2O -> cholesterol + H+ + myristic acid in the endoplasmic reticulum. Steryl-Ester Acylhydrolase (EC 3.1.1.13), encoded by LIPA or CEL.
- (9E)-tetradecenoyl-CoA + cholesterol -> cholesterol-ester-9-tetrade + CoA in the endoplasmic reticulum. Acyl Coenzyme A:Cholesterol O-Acyltransferase (EC 2.3.1.26), encoded by SOAT2 or ENSOARG00020018588 or SOAT1.
- cholesterol-ester-9-tetrade + H2O -> (9E)-tetradecenoic acid + cholesterol + H+ in the endoplasmic reticulum. Steryl-Ester Acylhydrolase (EC 3.1.1.13), encoded by LIPA or CEL.
- (7Z)-tetradecenoyl-CoA + cholesterol -> cholesterol-ester-7-tetrade + CoA in the endoplasmic reticulum. Acyl Coenzyme A:Cholesterol O-Acyltransferase (EC 2.3.1.26), encoded by SOAT2 or ENSOARG00020018588 or SOAT1.
- cholesterol-ester-7-tetrade + H2O -> (7Z)-tetradecenoic acid + cholesterol + H+ in the endoplasmic reticulum. Steryl-Ester Acylhydrolase (EC 3.1.1.13), encoded by LIPA or CEL.
- 5-tetradecenoyl-CoA + cholesterol -> cholesterol-ester-5-tetra + CoA in the endoplasmic reticulum. Acyl Coenzyme A:Cholesterol O-Acyltransferase (EC 2.3.1.26), encoded by SOAT2 or ENSOARG00020018588 or SOAT1.
- cholesterol-ester-5-tetra + H2O -> cholesterol + H+ + physeteric acid in the endoplasmic reticulum. Steryl-Ester Acylhydrolase (EC 3.1.1.13), encoded by LIPA or CEL.
- cholesterol + pentadecanoyl-CoA -> cholesterol-ester-penta + CoA in the endoplasmic reticulum. Acyl Coenzyme A:Cholesterol O-Acyltransferase (EC 2.3.1.26), encoded by SOAT2 or ENSOARG00020018588 or SOAT1.
- cholesterol-ester-penta + H2O -> cholesterol + H+ + pentadecylic acid in the endoplasmic reticulum. Steryl-Ester Acylhydrolase (EC 3.1.1.13), encoded by LIPA or CEL.
- cholesterol + palmitoyl-CoA -> cholesterol-ester-palm + CoA in the endoplasmic reticulum. HMR_3632 (EC 2.3.1.26), encoded by SOAT2 or ENSOARG00020018588 or SOAT1. PMID 2760547, 7822296, 9242919.
- cholesterol-ester-palm + H2O -> cholesterol + H+ + palmitate in the endoplasmic reticulum. HMR_3691 (EC 3.1.1.13), encoded by LIPA or CEL. PMID 11230747, 8112342.
- 7-hexadecenoyl-CoA + cholesterol -> cholesterol-ester-7-hexa + CoA in the endoplasmic reticulum. Acyl Coenzyme A:Cholesterol O-Acyltransferase (EC 2.3.1.26), encoded by SOAT2 or ENSOARG00020018588 or SOAT1.
- cholesterol-ester-7-hexa + H2O -> 7-palmitoleic acid + cholesterol + H+ in the endoplasmic reticulum. Steryl-Ester Acylhydrolase (EC 3.1.1.13), encoded by LIPA or CEL.
- cholesterol + palmitoleoyl-CoA -> cholesterol-ester-palmn + CoA in the endoplasmic reticulum. HMR_3634 (EC 2.3.1.26), encoded by SOAT2 or ENSOARG00020018588 or SOAT1. PMID 2760547, 7822296, 9242919.
- cholesterol-ester-palmn + H2O -> cholesterol + H+ + palmitolate in the endoplasmic reticulum. HMR_3693 (EC 3.1.1.13), encoded by LIPA or CEL. PMID 11230747, 8112342.
- cholesterol + heptadecanoyl-CoA -> cholesterol-ester-hepta + CoA in the endoplasmic reticulum. Acyl Coenzyme A:Cholesterol O-Acyltransferase (EC 2.3.1.26), encoded by SOAT2 or ENSOARG00020018588 or SOAT1.
- cholesterol-ester-hepta + H2O -> cholesterol + H+ + margaric acid in the endoplasmic reticulum. Steryl-Ester Acylhydrolase (EC 3.1.1.13), encoded by LIPA or CEL.
- (10Z)-heptadecenoyl-CoA + cholesterol -> cholesterol-ester-10-hepta + CoA in the endoplasmic reticulum. Acyl Coenzyme A:Cholesterol O-Acyltransferase (EC 2.3.1.26), encoded by SOAT2 or ENSOARG00020018588 or SOAT1.
- cholesterol-ester-10-hepta + H2O -> (10Z)-heptadecenoic acid + cholesterol + H+ in the endoplasmic reticulum. Steryl-Ester Acylhydrolase (EC 3.1.1.13), encoded by LIPA or CEL.
- 9-heptadecenoyl-CoA + cholesterol -> cholesterol-ester-9-heptade + CoA in the endoplasmic reticulum. Acyl Coenzyme A:Cholesterol O-Acyltransferase (EC 2.3.1.26), encoded by SOAT2 or ENSOARG00020018588 or SOAT1.
- cholesterol-ester-9-heptade + H2O -> 9-heptadecylenic acid + cholesterol + H+ in the endoplasmic reticulum. Steryl-Ester Acylhydrolase (EC 3.1.1.13), encoded by LIPA or CEL.
- cholesterol + stearoyl-CoA -> cholesterol-ester-stea + CoA in the endoplasmic reticulum. HMR_3638 (EC 2.3.1.26), encoded by SOAT2 or ENSOARG00020018588 or SOAT1. PMID 2760547, 7822296, 9242919.
- cholesterol-ester-stea + H2O -> cholesterol + H+ + stearate in the endoplasmic reticulum. HMR_3697 (EC 3.1.1.13), encoded by LIPA or CEL. PMID 11230747, 8112342.
- (13Z)-octadecenoyl-CoA + cholesterol -> cholesterol-ester-13-octade + CoA in the endoplasmic reticulum. Acyl Coenzyme A:Cholesterol O-Acyltransferase (EC 2.3.1.26), encoded by SOAT2 or ENSOARG00020018588 or SOAT1.
- cholesterol-ester-13-octade + H2O -> (13Z)-octadecenoic acid + cholesterol + H+ in the endoplasmic reticulum. Steryl-Ester Acylhydrolase (EC 3.1.1.13), encoded by LIPA or CEL.
- cholesterol + cis-vaccenoyl-CoA -> cholesterol-ester-cis-vac + CoA in the endoplasmic reticulum. Acyl Coenzyme A:Cholesterol O-Acyltransferase (EC 2.3.1.26), encoded by SOAT2 or ENSOARG00020018588 or SOAT1.
- cholesterol-ester-cis-vac + H2O -> cholesterol + cis-vaccenic acid + H+ in the endoplasmic reticulum. Steryl-Ester Acylhydrolase (EC 3.1.1.13), encoded by LIPA or CEL.
- cholesterol + oleoyl-CoA -> cholesterol-ester-ol + CoA in the endoplasmic reticulum. HMR_3641 (EC 2.3.1.26), encoded by SOAT2 or ENSOARG00020018588 or SOAT1. PMID 2760547, 7822296, 9242919.
- cholesterol-ester-ol + H2O -> cholesterol + H+ + oleate in the endoplasmic reticulum. HMR_3700 (EC 3.1.1.13), encoded by LIPA or CEL. PMID 11230747, 8112342.
- (9E)-octadecenoyl-CoA + cholesterol -> cholesterol-ester-9-octa + CoA in the endoplasmic reticulum. Acyl Coenzyme A:Cholesterol O-Acyltransferase (EC 2.3.1.26), encoded by SOAT2 or ENSOARG00020018588 or SOAT1.
- cholesterol-ester-9-octa + H2O -> cholesterol + elaidate + H+ in the endoplasmic reticulum. Steryl-Ester Acylhydrolase (EC 3.1.1.13), encoded by LIPA or CEL.
- (7Z)-octadecenoyl-CoA + cholesterol -> cholesterol-ester-7-octade + CoA in the endoplasmic reticulum. HMR_3643 (EC 2.3.1.26), encoded by SOAT2 or ENSOARG00020018588 or SOAT1.
- cholesterol-ester-7-octade + H2O -> (7Z)-octadecenoic acid + cholesterol + H+ in the endoplasmic reticulum. HMR_3702 (EC 3.1.1.13), encoded by LIPA or CEL.
- (6Z,9Z)-octadecadienoyl-CoA + cholesterol -> cholesterol-ester-6,9-octa + CoA in the endoplasmic reticulum. Acyl Coenzyme A:Cholesterol O-Acyltransferase (EC 2.3.1.26), encoded by SOAT2 or ENSOARG00020018588 or SOAT1.
- cholesterol-ester-6,9-octa + H2O -> (6Z,9Z)-octadecadienoic acid + cholesterol + H+ in the endoplasmic reticulum. Steryl-Ester Acylhydrolase (EC 3.1.1.13), encoded by LIPA or CEL.
- cholesterol + nonadecanoyl-CoA -> cholesterol-ester-nanode + CoA in the endoplasmic reticulum. Acyl Coenzyme A:Cholesterol O-Acyltransferase (EC 2.3.1.26), encoded by SOAT2 or ENSOARG00020018588 or SOAT1.
- cholesterol-ester-nanode + H2O -> cholesterol + H+ + nonadecylic acid in the endoplasmic reticulum. Steryl-Ester Acylhydrolase (EC 3.1.1.13), encoded by LIPA or CEL.
- cholesterol + eicosanoyl-CoA -> cholesterol-ester-eico + CoA in the endoplasmic reticulum. Acyl Coenzyme A:Cholesterol O-Acyltransferase (EC 2.3.1.26), encoded by SOAT2 or ENSOARG00020018588 or SOAT1.
- cholesterol-ester-eico + H2O -> cholesterol + eicosanoate + H+ in the endoplasmic reticulum. Steryl-Ester Acylhydrolase (EC 3.1.1.13), encoded by LIPA or CEL.
- (13Z)-eicosenoyl-CoA + cholesterol -> cholesterol-ester-13-eicose + CoA in the endoplasmic reticulum. Acyl Coenzyme A:Cholesterol O-Acyltransferase (EC 2.3.1.26), encoded by SOAT2 or ENSOARG00020018588 or SOAT1.
- cholesterol-ester-13-eicose + H2O -> (13Z)-eicosenoic acid + cholesterol + H+ in the endoplasmic reticulum. Steryl-Ester Acylhydrolase (EC 3.1.1.13), encoded by LIPA or CEL.
- (11Z)-eicosenoyl-CoA + cholesterol -> cholesterol-ester-11-eico + CoA in the endoplasmic reticulum. Acyl Coenzyme A:Cholesterol O-Acyltransferase (EC 2.3.1.26), encoded by SOAT2 or ENSOARG00020018588 or SOAT1.
- cholesterol-ester-11-eico + H2O -> cholesterol + cis-gondoic acid + H+ in the endoplasmic reticulum. Steryl-Ester Acylhydrolase (EC 3.1.1.13), encoded by LIPA or CEL.
- 9-eicosenoyl-CoA + cholesterol -> cholesterol-ester-9-eicose + CoA in the endoplasmic reticulum. Acyl Coenzyme A:Cholesterol O-Acyltransferase (EC 2.3.1.26), encoded by SOAT2 or ENSOARG00020018588 or SOAT1.
- cholesterol-ester-9-eicose + H2O -> 9-eicosenoic acid + cholesterol + H+ in the endoplasmic reticulum. Steryl-Ester Acylhydrolase (EC 3.1.1.13), encoded by LIPA or CEL.
- (8Z,11Z)-eicosadienoyl-CoA + cholesterol -> cholesterol-ester-8,11-eico + CoA in the endoplasmic reticulum. Acyl Coenzyme A:Cholesterol O-Acyltransferase (EC 2.3.1.26), encoded by SOAT2 or ENSOARG00020018588 or SOAT1.
- cholesterol-ester-8,11-eico + H2O -> 8,11-eicosadienoic acid + cholesterol + H+ in the endoplasmic reticulum. Steryl-Ester Acylhydrolase (EC 3.1.1.13), encoded by LIPA or CEL.
- (5Z,8Z,11Z)-eicosatrienoyl-CoA + cholesterol -> cholesterol-ester-5,8,11-eico + CoA in the endoplasmic reticulum. Acyl Coenzyme A:Cholesterol O-Acyltransferase (EC 2.3.1.26), encoded by SOAT2 or ENSOARG00020018588 or SOAT1.
- cholesterol-ester-5,8,11-eico + H2O -> cholesterol + H+ + mead acid in the endoplasmic reticulum. Steryl-Ester Acylhydrolase (EC 3.1.1.13), encoded by LIPA or CEL.
- cholesterol + heneicosanoyl-CoA -> cholesterol-ester-heneico + CoA in the endoplasmic reticulum. Acyl Coenzyme A:Cholesterol O-Acyltransferase (EC 2.3.1.26), encoded by SOAT2 or ENSOARG00020018588 or SOAT1.
- cholesterol-ester-heneico + H2O -> cholesterol + H+ + henicosanoic acid in the endoplasmic reticulum. Steryl-Ester Acylhydrolase (EC 3.1.1.13), encoded by LIPA or CEL.
- cholesterol + docosanoyl-CoA -> cholesterol-ester-docosa + CoA in the endoplasmic reticulum. Acyl Coenzyme A:Cholesterol O-Acyltransferase (EC 2.3.1.26), encoded by SOAT2 or ENSOARG00020018588 or SOAT1.
- cholesterol-ester-docosa + H2O -> behenic acid + cholesterol + H+ in the endoplasmic reticulum. Steryl-Ester Acylhydrolase (EC 3.1.1.13), encoded by LIPA or CEL.
- (13Z)-docosenoyl-CoA + cholesterol -> cholesterol-ester-13-docose + CoA in the endoplasmic reticulum. Acyl Coenzyme A:Cholesterol O-Acyltransferase (EC 2.3.1.26), encoded by SOAT2 or ENSOARG00020018588 or SOAT1.
- cholesterol-ester-13-docose + H2O -> cholesterol + cis-erucic acid + H+ in the endoplasmic reticulum. Steryl-Ester Acylhydrolase (EC 3.1.1.13), encoded by LIPA or CEL.
- (11Z)-docosenoyl-CoA + cholesterol -> cholesterol-ester-11-docose + CoA in the endoplasmic reticulum. Acyl Coenzyme A:Cholesterol O-Acyltransferase (EC 2.3.1.26), encoded by SOAT2 or ENSOARG00020018588 or SOAT1.
- cholesterol-ester-11-docose + H2O -> cholesterol + cis-cetoleic acid + H+ in the endoplasmic reticulum. Steryl-Ester Acylhydrolase (EC 3.1.1.13), encoded by LIPA or CEL.
- cholesterol + tricosanoyl-CoA -> cholesterol-ester-trico + CoA in the endoplasmic reticulum. Acyl Coenzyme A:Cholesterol O-Acyltransferase (EC 2.3.1.26), encoded by SOAT2 or ENSOARG00020018588 or SOAT1.
- cholesterol-ester-trico + H2O -> cholesterol + H+ + tricosanoic acid in the endoplasmic reticulum. Steryl-Ester Acylhydrolase (EC 3.1.1.13), encoded by LIPA or CEL.
- cholesterol + tetracosanoyl-CoA -> cholesterol-ester-tetraco + CoA in the endoplasmic reticulum. Acyl Coenzyme A:Cholesterol O-Acyltransferase (EC 2.3.1.26), encoded by SOAT2 or ENSOARG00020018588 or SOAT1.
- cholesterol-ester-tetraco + H2O -> cholesterol + H+ + lignocerate in the endoplasmic reticulum. Steryl-Ester Acylhydrolase (EC 3.1.1.13), encoded by LIPA or CEL.
- (15Z)-tetracosenoyl-CoA + cholesterol -> cholesterol-ester-15-tetra + CoA in the endoplasmic reticulum. Acyl Coenzyme A:Cholesterol O-Acyltransferase (EC 2.3.1.26), encoded by SOAT2 or ENSOARG00020018588 or SOAT1.
- cholesterol-ester-15-tetra + H2O -> cholesterol + H+ + nervonic acid in the endoplasmic reticulum. Steryl-Ester Acylhydrolase (EC 3.1.1.13), encoded by LIPA or CEL.
- cholesterol + hexacosanoyl-CoA -> cholesterol-ester-hexacosa + CoA in the endoplasmic reticulum. Acyl Coenzyme A:Cholesterol O-Acyltransferase (EC 2.3.1.26), encoded by SOAT2 or ENSOARG00020018588 or SOAT1.
- cholesterol-ester-hexacosa + H2O -> cerotic acid + cholesterol + H+ in the endoplasmic reticulum. Steryl-Ester Acylhydrolase (EC 3.1.1.13), encoded by LIPA or CEL.
- cholesterol + hexacosenoyl-CoA -> cholesterol-ester-hexecose + CoA in the endoplasmic reticulum. Acyl Coenzyme A:Cholesterol O-Acyltransferase (EC 2.3.1.26), encoded by SOAT2 or ENSOARG00020018588 or SOAT1.
- cholesterol-ester-hexecose + H2O -> cholesterol + H+ + ximenic acid in the endoplasmic reticulum. Steryl-Ester Acylhydrolase (EC 3.1.1.13), encoded by LIPA or CEL.
- cholesterol + linolenoyl-CoA -> cholesterol-ester-linolen + CoA in the endoplasmic reticulum. HMR_3661 (EC 2.3.1.26), encoded by SOAT2 or ENSOARG00020018588 or SOAT1. PMID 2760547, 7822296, 9242919.
- cholesterol-ester-linolen + H2O -> cholesterol + H+ + linolenate in the endoplasmic reticulum. HMR_3720 (EC 3.1.1.13), encoded by LIPA or CEL. PMID 11230747, 8112342.
- (6Z,9Z,12Z,15Z)-octadecatetraenoyl-CoA + cholesterol -> cholesterol-ester-6,9,12,15-octa + CoA in the endoplasmic reticulum. Acyl Coenzyme A:Cholesterol O-Acyltransferase (EC 2.3.1.26), encoded by SOAT2 or ENSOARG00020018588 or SOAT1.
- cholesterol-ester-6,9,12,15-octa + H2O -> cholesterol + H+ + stearidonic acid in the endoplasmic reticulum. Steryl-Ester Acylhydrolase (EC 3.1.1.13), encoded by LIPA or CEL.
- (8Z,11Z,14Z,17Z)-eicosatetraenoyl-CoA + cholesterol -> cholesterol-ester-8,11,14,17-eico + CoA in the endoplasmic reticulum. Acyl Coenzyme A:Cholesterol O-Acyltransferase (EC 2.3.1.26), encoded by SOAT2 or ENSOARG00020018588 or SOAT1.
- cholesterol-ester-8,11,14,17-eico + H2O -> cholesterol + H+ + omega-3-arachidonic acid in the endoplasmic reticulum. Steryl-Ester Acylhydrolase (EC 3.1.1.13), encoded by LIPA or CEL.
- (5Z,8Z,11Z,14Z,17Z)-eicosapentaenoyl-CoA + cholesterol -> cholesterol-ester-5,8,11,14,17-eico + CoA in the endoplasmic reticulum. Acyl Coenzyme A:Cholesterol O-Acyltransferase (EC 2.3.1.26), encoded by SOAT2 or ENSOARG00020018588 or SOAT1.
- cholesterol-ester-5,8,11,14,17-eico + H2O -> cholesterol + EPA + H+ in the endoplasmic reticulum. Steryl-Ester Acylhydrolase (EC 3.1.1.13), encoded by LIPA or CEL.
- (7Z,10Z,13Z,16Z,19Z)-docosapentaenoyl-CoA + cholesterol -> cholesterol-ester-7,10,13,16,19-docosa + CoA in the endoplasmic reticulum. Acyl Coenzyme A:Cholesterol O-Acyltransferase (EC 2.3.1.26), encoded by SOAT2 or ENSOARG00020018588 or SOAT1.
- cholesterol-ester-7,10,13,16,19-docosa + H2O -> cholesterol + DPA + H+ in the endoplasmic reticulum. Steryl-Ester Acylhydrolase (EC 3.1.1.13), encoded by LIPA or CEL.
- (9Z,12Z,15Z,18Z,21Z)-tetracosapentaenoyl-CoA + cholesterol -> cholesterol-ester-9,12,15,18,21-tetra + CoA in the endoplasmic reticulum. Acyl Coenzyme A:Cholesterol O-Acyltransferase (EC 2.3.1.26), encoded by SOAT2 or ENSOARG00020018588 or SOAT1.
- cholesterol-ester-9,12,15,18,21-tetra + H2O -> (9Z,12Z,15Z,18Z,21Z)-TPA + cholesterol + H+ in the endoplasmic reticulum. Steryl-Ester Acylhydrolase (EC 3.1.1.13), encoded by LIPA or CEL.
- (6Z,9Z,12Z,15Z,18Z,21Z)-tetracosahexaenoyl-CoA + cholesterol -> cholesterol-ester-6,9,12,15,18,21-tetra + CoA in the endoplasmic reticulum. Acyl Coenzyme A:Cholesterol O-Acyltransferase (EC 2.3.1.26), encoded by SOAT2 or ENSOARG00020018588 or SOAT1.
- cholesterol-ester-6,9,12,15,18,21-tetra + H2O -> (6Z,9Z,12Z,15Z,18Z,21Z)-THA + cholesterol + H+ in the endoplasmic reticulum. Steryl-Ester Acylhydrolase (EC 3.1.1.13), encoded by LIPA or CEL.
- (4Z,7Z,10Z,13Z,16Z,19Z)-docosahexaenoyl-CoA + cholesterol -> cholesterol-ester-4,7,10,13,16,19-doco + CoA in the endoplasmic reticulum. Acyl Coenzyme A:Cholesterol O-Acyltransferase (EC 2.3.1.26), encoded by SOAT2 or ENSOARG00020018588 or SOAT1.
- cholesterol-ester-4,7,10,13,16,19-doco + H2O -> cholesterol + DHA + H+ in the endoplasmic reticulum. Steryl-Ester Acylhydrolase (EC 3.1.1.13), encoded by LIPA or CEL.
- (11Z,14Z,17Z)-eicosatrienoyl-CoA + cholesterol -> cholesterol-ester-11,14,17-eico + CoA in the endoplasmic reticulum. Acyl Coenzyme A:Cholesterol O-Acyltransferase (EC 2.3.1.26), encoded by SOAT2 or ENSOARG00020018588 or SOAT1.
- cholesterol-ester-11,14,17-eico + H2O -> (11Z,14Z,17Z)-eicosatrienoic acid + cholesterol + H+ in the endoplasmic reticulum. Steryl-Ester Acylhydrolase (EC 3.1.1.13), encoded by LIPA or CEL.
- 13,16,19-docosatrienoyl-CoA + cholesterol -> cholesterol-ester-13,16,19-doco + CoA in the endoplasmic reticulum. Acyl Coenzyme A:Cholesterol O-Acyltransferase (EC 2.3.1.26), encoded by SOAT2 or ENSOARG00020018588 or SOAT1.
- cholesterol-ester-13,16,19-doco + H2O -> 13,16,19-docosatrienoic acid + cholesterol + H+ in the endoplasmic reticulum. Steryl-Ester Acylhydrolase (EC 3.1.1.13), encoded by LIPA or CEL.
- 10,13,16,19-docosatetraenoyl-CoA + cholesterol -> cholesterol-ester-10,13,16,19-docosa + CoA in the endoplasmic reticulum. HMR_3671 (EC 2.3.1.26), encoded by SOAT2 or ENSOARG00020018588 or SOAT1.
- 12,15,18,21-tetracosatetraenoyl-CoA + cholesterol -> cholesterol-ester-12,15,18,21-tetracosa + CoA in the endoplasmic reticulum. HMR_3672 (EC 2.3.1.26), encoded by SOAT2 or ENSOARG00020018588 or SOAT1.
- cholesterol-ester-12,15,18,21-tetracosa + H2O -> 12,15,18,21-tetracosatetraenoic acid + cholesterol + H+ in the endoplasmic reticulum. HMR_3731 (EC 3.1.1.13), encoded by LIPA or CEL.
- cholesterol + linoleoyl-CoA -> cholesterol-ester-lin + CoA in the endoplasmic reticulum. HMR_3673 (EC 2.3.1.26), encoded by SOAT2 or ENSOARG00020018588 or SOAT1. PMID 2760547, 7822296, 9242919.
- cholesterol-ester-lin + H2O -> cholesterol + H+ + linoleate in the endoplasmic reticulum. HMR_3732 (EC 3.1.1.13), encoded by LIPA or CEL. PMID 11230747, 8112342.
- cholesterol + gamma-linolenoyl-CoA -> cholesterol-ester-gamma-lin + CoA in the endoplasmic reticulum. HMR_3674 (EC 2.3.1.26), encoded by SOAT2 or ENSOARG00020018588 or SOAT1. PMID 2760547, 7822296, 9242919.
- cholesterol-ester-gamma-lin + H2O -> cholesterol + gamma-linolenate + H+ in the endoplasmic reticulum. HMR_3733 (EC 3.1.1.13), encoded by LIPA or CEL. PMID 11230747, 8112342.
- cholesterol + dihomo-gamma-linolenoyl-CoA -> cholesterol-ester-dihomo-gamma + CoA in the endoplasmic reticulum. Acyl Coenzyme A:Cholesterol O-Acyltransferase (EC 2.3.1.26), encoded by SOAT2 or ENSOARG00020018588 or SOAT1.
- cholesterol-ester-dihomo-gamma + H2O -> cholesterol + dihomo-gamma-linolenate + H+ in the endoplasmic reticulum. Steryl-Ester Acylhydrolase (EC 3.1.1.13), encoded by LIPA or CEL.
- arachidonyl-CoA + cholesterol -> cholesterol-ester-arach + CoA in the endoplasmic reticulum. HMR_3676 (EC 2.3.1.26), encoded by SOAT2 or ENSOARG00020018588 or SOAT1. PMID 2760547, 7822296, 9242919.
- cholesterol-ester-arach + H2O -> arachidonate + cholesterol + H+ in the endoplasmic reticulum. HMR_3735 (EC 3.1.1.13), encoded by LIPA or CEL. PMID 11230747, 8112342.
- (7Z,10Z,13Z,16Z)-docosatetraenoyl-CoA + cholesterol -> cholesterol-ester-7,10,13,16-docosa + CoA in the endoplasmic reticulum. Acyl Coenzyme A:Cholesterol O-Acyltransferase (EC 2.3.1.26), encoded by SOAT2 or ENSOARG00020018588 or SOAT1.
- cholesterol-ester-7,10,13,16-docosa + H2O -> adrenic acid + cholesterol + H+ in the endoplasmic reticulum. Steryl-Ester Acylhydrolase (EC 3.1.1.13), encoded by LIPA or CEL.
- (9Z,12Z,15Z,18Z)-tetracosatetraenoyl-CoA + cholesterol -> cholesterol-ester-9,12,15,18-tetraco + CoA in the endoplasmic reticulum. Acyl Coenzyme A:Cholesterol O-Acyltransferase (EC 2.3.1.26), encoded by SOAT2 or ENSOARG00020018588 or SOAT1.
- cholesterol-ester-9,12,15,18-tetraco + H2O -> (9Z,12Z,15Z,18Z)-TTA + cholesterol + H+ in the endoplasmic reticulum. Steryl-Ester Acylhydrolase (EC 3.1.1.13), encoded by LIPA or CEL.
- (6Z,9Z,12Z,15Z,18Z)-tetracosapentaenoyl-CoA + cholesterol -> cholesterol-ester-6,9,12,15,18-tetraco + CoA in the endoplasmic reticulum. Acyl Coenzyme A:Cholesterol O-Acyltransferase (EC 2.3.1.26), encoded by SOAT2 or ENSOARG00020018588 or SOAT1.
- cholesterol-ester-6,9,12,15,18-tetraco + H2O -> (6Z,9Z,12Z,15Z,18Z)-TPA + cholesterol + H+ in the endoplasmic reticulum. Steryl-Ester Acylhydrolase (EC 3.1.1.13), encoded by LIPA or CEL.
- (4Z,7Z,10Z,13Z,16Z)-docosapentaenoyl-CoA + cholesterol -> cholesterol-ester-4,7,10,13,16-docosa + CoA in the endoplasmic reticulum. Acyl Coenzyme A:Cholesterol O-Acyltransferase (EC 2.3.1.26), encoded by SOAT2 or ENSOARG00020018588 or SOAT1.
- cholesterol-ester-4,7,10,13,16-docosa + H2O -> (4Z,7Z,10Z,13Z,16Z)-DPA + cholesterol + H+ in the endoplasmic reticulum. Steryl-Ester Acylhydrolase (EC 3.1.1.13), encoded by LIPA or CEL.
- (11Z,14Z)-eicosadienoyl-CoA + cholesterol -> cholesterol-ester-11,14-eicosa + CoA in the endoplasmic reticulum. Acyl Coenzyme A:Cholesterol O-Acyltransferase (EC 2.3.1.26), encoded by SOAT2 or ENSOARG00020018588 or SOAT1.
- cholesterol-ester-11,14-eicosa + H2O -> (11Z,14Z)-eicosadienoic acid + cholesterol + H+ in the endoplasmic reticulum. Steryl-Ester Acylhydrolase (EC 3.1.1.13), encoded by LIPA or CEL.
- (13Z,16Z)-docosadienoyl-CoA + cholesterol -> cholesterol-ester-13,16-docosa + CoA in the endoplasmic reticulum. Acyl Coenzyme A:Cholesterol O-Acyltransferase (EC 2.3.1.26), encoded by SOAT2 or ENSOARG00020018588 or SOAT1.
- cholesterol-ester-13,16-docosa + H2O -> (13Z,16Z)-docosadienoic acid + cholesterol + H+ in the endoplasmic reticulum. Steryl-Ester Acylhydrolase (EC 3.1.1.13), encoded by LIPA or CEL.
- 10,13,16-docosatrienoyl-CoA + cholesterol -> cholesterol-ester-10,13,16-docosa + CoA in the endoplasmic reticulum. HMR_3683 (EC 2.3.1.26), encoded by SOAT2 or ENSOARG00020018588 or SOAT1.
- cholesterol-ester-10,13,16-docosa + H2O -> 10,13,16-docosatriynoic acid + cholesterol + H+ in the endoplasmic reticulum. HMR_3742 (EC 3.1.1.13), encoded by LIPA or CEL.
- cholesterol-ester-tridec + H2O -> cholesterol + H+ + tridecylic acid in the lysosome. HMR_3539 (EC 3.1.1.13), encoded by LIPA or CEL.
- cholesterol-ester-penta + H2O -> cholesterol + H+ + pentadecylic acid in the lysosome. HMR_3544 (EC 3.1.1.13), encoded by LIPA or CEL.
- cholesterol-ester-palm + H2O -> cholesterol + H+ + palmitate in the lysosome. HMR_3545 (EC 3.1.1.13), encoded by LIPA or CEL. PMID 11230747, 8112342.
- cholesterol-ester-palmn + H2O -> cholesterol + H+ + palmitolate in the lysosome. HMR_3547 (EC 3.1.1.13), encoded by LIPA or CEL.
- cholesterol-ester-stea + H2O -> cholesterol + H+ + stearate in the lysosome. HMR_3551 (EC 3.1.1.13), encoded by LIPA or CEL. PMID 11230747, 8112342.
- cholesterol-ester-ol + H2O -> cholesterol + H+ + oleate in the lysosome. HMR_3552 (EC 3.1.1.13), encoded by LIPA or CEL. PMID 11230747, 8112342.
- cholesterol-ester-nanode + H2O -> cholesterol + H+ + nonadecylic acid in the lysosome. HMR_3558 (EC 3.1.1.13), encoded by LIPA or CEL.
- cholesterol-ester-trico + H2O -> cholesterol + H+ + tricosanoic acid in the lysosome. HMR_3569 (EC 3.1.1.13), encoded by LIPA or CEL.
- cholesterol-ester-tetraco + H2O -> cholesterol + H+ + lignocerate in the lysosome. HMR_3570 (EC 3.1.1.13), encoded by LIPA or CEL.

Genes: LIPA, CEL, SOAT2, ENSOARG00020018588, SOAT1